Organism: Miscanthus sinensis
Source: MapMan bin assignment (PLAZA 5.0)

Genes assigned to this bin (7):
Misin08G145900, Misin02G120000, Misin02G119900, Misin03G187600, Misin01G197300, Misin16G081500, Misin02G120100

MapMan bin: Enzyme classification > EC_6 ligases > EC_6.1 ligase forming carbon-oxygen bond
Identifier: 50.6.1
Parent bin: Enzyme classification > EC_6 ligases
